Organism: Amphritea opalescens. Proteins placed by automatic annotation (unreviewed entries).

Sub-pathway: thiamine phosphate from 4-amino-2-methyl-5-diphosphomethylpyrimidine and 4-methyl-5-(2-phosphoethyl)-thiazole
Step 1 of 1: thiamine phosphate synthase (EC 2.5.1.3). Genes: thiE (EH243_16110, A0A430KMB9)
  4-methyl-5-(2-phosphooxyethyl)-thiazole + 4-amino-2-methyl-5-(diphosphooxymethyl)pyrimidine + H(+) = thiamine phosphate + diphosphate [RHEA:22328]
  2-[(2R,5Z)-2-carboxy-4-methylthiazol-5(2H)-ylidene]ethyl phosphate + 4-amino-2-methyl-5-(diphosphooxymethyl)pyrimidine + 2 H(+) = thiamine phosphate + CO2 + diphosphate [RHEA:47844]
  2-(2-carboxy-4-methylthiazol-5-yl)ethyl phosphate + 4-amino-2-methyl-5-(diphosphooxymethyl)pyrimidine + 2 H(+) = thiamine phosphate + CO2 + diphosphate [RHEA:47848]

Sub-pathway: thiamine diphosphate from thiamine phosphate
Step 1 of 1: thiamine-phosphate kinase (EC 2.7.4.16). Genes: thiL (EH243_03405, A0A430KUR6)
  thiamine phosphate + ATP = thiamine diphosphate + ADP [RHEA:15913]

Not placed at a step:
Member: tRNA uracil 4-sulfurtransferase (EC 2.8.1.4). Genes: thiI (EH243_04650, A0A430KTR6)
  [ThiI sulfur-carrier protein]-S-sulfanyl-L-cysteine + a uridine in tRNA + 2 reduced [2Fe-2S]-[ferredoxin] + ATP + H(+) = [ThiI sulfur-carrier protein]-L-cysteine + a 4-thiouridine in tRNA + 2 oxidized [2Fe-2S]-[ferredoxin] + AMP + diphosphate [RHEA:24176]
  [ThiS sulfur-carrier protein]-C-terminal Gly-Gly-AMP + S-sulfanyl-L-cysteinyl-[cysteine desulfurase] + AH2 = [ThiS sulfur-carrier protein]-C-terminal-Gly-aminoethanethioate + L-cysteinyl-[cysteine desulfurase] + A + AMP + 2 H(+) [RHEA:43340]
Member: phosphomethylpyrimidine synthase (EC 4.1.99.17). Genes: thiC (EH243_17890, A0A430KLI5)
  5-amino-1-(5-phospho-beta-D-ribosyl)imidazole + S-adenosyl-L-methionine = 4-amino-2-methyl-5-(phosphooxymethyl)pyrimidine + CO + 5'-deoxyadenosine + formate + L-methionine + 3 H(+) [RHEA:24840]
Member: thiazole synthase (EC 2.8.1.10). Genes: thiG (EH243_02410, A0A430KU77)
  [ThiS sulfur-carrier protein]-C-terminal-Gly-aminoethanethioate + 2-iminoacetate + 1-deoxy-D-xylulose 5-phosphate = [ThiS sulfur-carrier protein]-C-terminal Gly-Gly + 2-[(2R,5Z)-2-carboxy-4-methylthiazol-5(2H)-ylidene]ethyl phosphate + 2 H2O + H(+) [RHEA:26297]
Other members. Genes: thiO (EH243_17775, A0A430KLM8), thiD (EH243_06445, A0A430KTR7)

Pathway: thiamine diphosphate biosynthesis (cofactor biosynthesis) in Amphritea opalescens.
